A KEGG organism pathway
Organism: Niabella insulamsoli (Prokaryotes > Bacteria > Bacteroidota > Niabella)
Genes are placed on KEGG's reference pathway by orthology. The organism may not use every step.
Only part of this genome's gene assignments is listed here.

Reactions
* (S)-2-Hydroxyglutarate => 2-Oxoglutarate. (S)-2-Hydroxyglutarate + Quinone <=> 2-Oxoglutarate + Hydroquinone (R12217, EC 1.1.5.13). Catalysed by (S)-2-hydroxyglutarate dehydrogenase: lhgO (ABDK00_008665).
* Acetoacetyl-CoA => Acetyl-CoA. 2 Acetyl-CoA <=> CoA + Acetoacetyl-CoA (R00238, EC 2.3.1.9). Catalysed by acetyl-CoA C-acetyltransferase: ABDK00_011260.
* L-Lysine <=> D-Lysine (R00460, EC 5.1.1.10). Catalysed by amino-acid racemase: ABDK00_015975.
* L-2-Aminoadipate 6-semialdehyde <=> L-2-Aminoadipate (R13037). Catalysed by L-aminoadipate-semialdehyde dehydrogenase: amaB (ABDK00_008180).
* Enzyme N6-(dihydrolipoyl)lysine => Enzyme N6-(lipoyl)lysine. Enzyme N6-(dihydrolipoyl)lysine + NAD+ <=> Enzyme N6-(lipoyl)lysine + NADH + H+ (R07618, EC 1.8.1.4). Catalysed by dihydrolipoyl dehydrogenase: lpdA (ABDK00_011100).

Name of this pathway: Lysine degradation - Niabella insulamsoli
KEGG pathway nij00310
Class: Metabolism > Amino acid metabolism
